A KEGG organism pathway
Organism: Fenollaria massiliensis (Prokaryotes > Bacteria > Clostridia > Fenollaria)
Genes are placed on KEGG's reference pathway by orthology. The organism may not use every step.
Only part of this genome's gene assignments is listed here.

Reaction sequence 1:
Step 1: UDP-N-acetyl-alpha-D-glucosamine <=> UDP-N-acetyl-D-mannosamine (R00420, EC 5.1.3.14). Catalysed by UDP-N-acetylglucosamine 2-epimerase (non-hydrolysing): wecB (M1R53_01930).
Step 2: UDP-N-acetyl-D-mannosamine => UDP-N-acetyl-D-mannosaminouronate. UDP-N-acetyl-D-mannosamine + 2 NAD+ + H2O <=> UDP-N-acetyl-D-mannosaminouronate + 2 NADH + 2 H+ (R03317, EC 1.1.1.336). Catalysed by UDP-N-acetyl-D-mannosaminuronic acid dehydrogenase: M1R53_04425.

Further reactions:
D-Glucose 1-phosphate <=> UDP-glucose. UTP + D-Glucose 1-phosphate <=> Diphosphate + UDP-glucose (R00289, EC 2.7.7.9). Catalysed by UTP--glucose-1-phosphate uridylyltransferase: galU (M1R53_01800).
N-Acetyl-alpha-D-glucosamine 1-phosphate => UDP-N-acetyl-alpha-D-glucosamine. UTP + N-Acetyl-alpha-D-glucosamine 1-phosphate <=> Diphosphate + UDP-N-acetyl-alpha-D-glucosamine (R00416, EC 2.7.7.23). Catalysed by bifunctional UDP-N-acetylglucosamine pyrophosphorylase / glucosamine-1-phosphate N-acetyltransferase: glmU (M1R53_04580).

This pathway is O-Antigen nucleotide sugar biosynthesis - Fenollaria massiliensis.
KEGG pathway fms00541
Class: Metabolism > Glycan biosynthesis and metabolism

Modules complete in this genome:
UDP-ManNAcA biosynthesis, UDP-GlcNAc => UDP-ManNAcA (M01014)
